TCA cycle VII (acetate-producers) in Laminaria digitata
Subsystem of phaeogem Laminaria digitata MALE, a genome-scale metabolic model of Laminaria digitata. It holds 5 reactions and 76 genes.

- acetyl-CoA + H2O + oxaloacetate → citrate + CoA + H+ in the cytosol. Citrate oxaloacetate-lyase ((pro-3S)-CH2COO- -> acetyl-CoA), encoded by (L_digitata_M_contig58183_2_1 and L_digitata_M_contig19325_2_1) or (L_digitata_M_contig6754_1_2 and L_digitata_M_contig51430_1_1) or (L_digitata_M_contig132254_1_1 and L_digitata_M_contig114339_1_1) or (L_digitata_M_contig58183_2_1 and L_digitata_M_contig19325_2_1 and L_digitata_M_contig6754_1_2 and L_digitata_M_contig51430_1_1) or (L_digitata_M_contig131346_1_1 and L_digitata_M_contig132254_1_1 and L_digitata_M_contig99336_1_1 and L_digitata_M_contig114339_1_1 and L_digitata_M_contig58017_1_1 and L_digitata_M_contig125957_1_1) or (L_digitata_M_contig132254_1_1) or (L_digitata_M_contig125334_2_1 and L_digitata_M_contig94149_2_1) or (L_digitata_M_contig99336_1_1 and L_digitata_M_contig131346_1_1 and L_digitata_M_contig58017_1_1) or (L_digitata_M_contig58183_2_1) or (L_digitata_M_contig116783_1_1) or (L_digitata_M_contig86800_1_1).
- (S)-malate ⇌ fumarate + H2O in the cytosol. (S)-Malate hydro-lyase, encoded by (L_digitata_M_contig30073_2_1 and L_digitata_M_contig32213_2_1 and L_digitata_M_contig32213_1_1 and L_digitata_M_contig30073_1_1 and L_digitata_M_contig23306_1_1) or (L_digitata_M_contig42544_4_1 and L_digitata_M_contig126092_1_1 and L_digitata_M_contig126408_1_1 and L_digitata_M_contig123874_1_1 and L_digitata_M_contig5144_4_2 and L_digitata_M_contig128988_1_1 and L_digitata_M_contig155232_1_1 and L_digitata_M_contig126505_1_1 and L_digitata_M_contig51334_1_1) or (L_digitata_M_contig28354_1_1 and L_digitata_M_contig65962_1_1) or (L_digitata_M_contig51334_1_1) or (L_digitata_M_contig42544_4_1 and L_digitata_M_contig126505_1_1 and L_digitata_M_contig126092_1_1) or (L_digitata_M_contig5144_4_2 and L_digitata_M_contig128988_1_1) or (L_digitata_M_contig65962_1_1) or (L_digitata_M_contig123874_1_1 and L_digitata_M_contig155232_1_1) or (L_digitata_M_contig23306_1_1) or (L_digitata_M_contig32213_1_1) or (L_digitata_M_contig40282_1_1 and L_digitata_M_contig4504_4_1) or (L_digitata_M_contig32213_2_1 and L_digitata_M_contig30073_1_1) or (L_digitata_M_contig42544_4_1 and L_digitata_M_contig126505_1_1 and L_digitata_M_contig126092_1_1 and L_digitata_M_contig51334_1_1) or (L_digitata_M_contig32213_2_1 and L_digitata_M_contig30073_1_1 and L_digitata_M_contig32213_1_1) or (L_digitata_M_contig126408_1_1 and L_digitata_M_contig123874_1_1 and L_digitata_M_contig5144_4_2 and L_digitata_M_contig128988_1_1 and L_digitata_M_contig155232_1_1) or (L_digitata_M_contig28354_1_1) or (L_digitata_M_contig23306_1_1 and L_digitata_M_contig30073_2_1) or (L_digitata_M_contig40282_1_1) or (L_digitata_M_contig5144_4_2 and L_digitata_M_contig126408_1_1 and L_digitata_M_contig128988_1_1) or (L_digitata_M_contig79842_1_1 and L_digitata_M_contig30073_2_1 and L_digitata_M_contig32213_2_1 and L_digitata_M_contig32213_1_1 and L_digitata_M_contig30073_1_1 and L_digitata_M_contig23306_1_1) or (L_digitata_M_contig126408_1_1) or (L_digitata_M_contig4504_4_1) or (L_digitata_M_contig30073_2_1) or (L_digitata_M_contig32213_2_1) or (L_digitata_M_contig30073_1_1).
- an electron-transfer quinone + succinate ⇌ an electron-transfer quinol + fumarate in the cytosol. RXN-14971, encoded by (L_digitata_M_contig19844_1_1) or (L_digitata_M_contig55097_2_1 and L_digitata_M_contig51649_2_1) or (L_digitata_M_contig38492_1_1) or (L_digitata_M_contig48607_1_2 and L_digitata_M_contig41460_4_1 and L_digitata_M_contig41460_1_1 and L_digitata_M_contig119090_1_1) or (L_digitata_M_contig71137_1_1) or (L_digitata_M_contig53596_2_1 and L_digitata_M_contig119090_1_1 and L_digitata_M_contig41460_1_1 and L_digitata_M_contig135518_1_1 and L_digitata_M_contig109700_1_1 and L_digitata_M_contig21900_1_1 and L_digitata_M_contig75094_1_1 and L_digitata_M_contig41460_4_1 and L_digitata_M_contig39474_1_1 and L_digitata_M_contig55097_1_1 and L_digitata_M_contig126334_1_1 and L_digitata_M_contig48607_1_2 and L_digitata_M_contig70260_1_1) or (L_digitata_M_contig119090_1_1 and L_digitata_M_contig41460_4_1) or (L_digitata_M_contig48607_1_2) or (L_digitata_M_contig70260_1_1) or (L_digitata_M_contig21900_1_1) or (L_digitata_M_contig143403_1_1 and L_digitata_M_contig95714_1_1 and L_digitata_M_contig150304_1_1) or (L_digitata_M_contig41460_1_1) or (L_digitata_M_contig143403_1_1) or (L_digitata_M_contig126334_1_1 and L_digitata_M_contig135518_1_1 and L_digitata_M_contig39474_1_1 and L_digitata_M_contig75094_1_1) or (L_digitata_M_contig150304_1_1) or (L_digitata_M_contig18721_4_1) or (L_digitata_M_contig48607_1_2 and L_digitata_M_contig41460_4_1 and L_digitata_M_contig119090_1_1) or (L_digitata_M_contig19844_1_1 and L_digitata_M_contig55097_2_1 and L_digitata_M_contig51649_2_1) or (L_digitata_M_contig143403_1_1 and L_digitata_M_contig95714_1_1 and L_digitata_M_contig150304_1_1 and L_digitata_M_contig38492_1_1) or (L_digitata_M_contig55097_1_1) or (L_digitata_M_contig109984_1_1 and L_digitata_M_contig142406_1_1) or (L_digitata_M_contig126334_1_1) or (L_digitata_M_contig92667_1_1) or (L_digitata_M_contig133948_1_1) or (L_digitata_M_contig134261_1_1) or (L_digitata_M_contig124456_1_1) or (L_digitata_M_contig103508_1_1) or (L_digitata_M_contig153080_1_1).
- D-threo-isocitrate + NADP+ ⇌ 2-oxoglutarate + CO2 + NADPH in the cytosol. IDH (ambiguous), encoded by (L_digitata_M_contig1530_3_1) or (L_digitata_M_contig139741_1_1) or (L_digitata_M_contig117001_3_1) or (L_digitata_M_contig43709_1_1 and L_digitata_M_contig117001_3_1).
- 2-oxoglutarate + CoA + 2 an oxidized ferredoxin [iron-sulfur] cluster ⇌ succinyl-CoA + CO2 + 2 a reduced ferredoxin [iron-sulfur] cluster + H+ in the cytosol. 2-ketoglutarate ferredoxin oxidoreductase, encoded by (L_digitata_M_contig59503_1_1 and L_digitata_M_contig107171_1_1) or (L_digitata_M_contig111804_1_1) or (L_digitata_M_contig59503_2_1) or (L_digitata_M_contig75538_1_1) or (L_digitata_M_contig152389_1_1) or (L_digitata_M_contig89412_1_1) or (L_digitata_M_contig136867_2_1) or (L_digitata_M_contig122252_1_1).